# Methane metabolism - Candidatus Tyloplasma litorale
KEGG pathway tll00680
Organism: Candidatus Tyloplasma litorale (Prokaryotes > Bacteria > Mycoplasmatota > Tyloplasma)
Derived from the reference map by orthology, which does not show that the pathway is active here.
Only part of this genome's gene assignments is listed here.
Class: Metabolism > Energy metabolism

[Formaldehyde assimilation, ribulose monophosphate pathway (module M00345, partly present)]
(1) D-Ribulose 5-phosphate + Formaldehyde => D-arabino-Hex-3-ulose 6-phosphate. Reaction R05338.
(2) D-arabino-Hex-3-ulose 6-phosphate => D-Fructose 6-phosphate. Reaction R05339.
(3) D-Fructose 6-phosphate => D-Fructose 1,6-bisphosphate. ATP + D-Fructose 6-phosphate <=> ADP + D-Fructose 1,6-bisphosphate (R00756, EC 2.7.1.11). Catalysed by 6-phosphofructokinase 1: pfkA (TYPL_3600).
(4) D-Fructose 1,6-bisphosphate <=> D-Glyceraldehyde 3-phosphate. D-Fructose 1,6-bisphosphate <=> Glycerone phosphate + D-Glyceraldehyde 3-phosphate (R01068, EC 4.1.2.13). Catalysed by fructose-bisphosphate aldolase, class II: fbaA (TYPL_0370).

[Further reactions]
* Glycine => L-Serine. 5,10-Methylenetetrahydrofolate + Glycine + H2O <=> Tetrahydrofolate + L-Serine (R00945, EC 2.1.2.1). Catalysed by glycine hydroxymethyltransferase: glyA (TYPL_4940).
* 2-Phospho-D-glycerate <=> Phosphoenolpyruvate. 2-Phospho-D-glycerate <=> Phosphoenolpyruvate + H2O (R00658, EC 4.2.1.11). Catalysed by enolase 1/2/3: eno (TYPL_3610).
* L-Serine => 5,10-Methylenetetrahydromethanopterin. L-Serine + 5,6,7,8-Tetrahydromethanopterin <=> 5,10-Methylenetetrahydromethanopterin + Glycine + H2O (R09099, EC 2.1.2.1). Catalysed by glycine hydroxymethyltransferase: glyA.
* 2-Phospho-D-glycerate <=> 3-Phospho-D-glycerate (R01518, EC 5.4.2.12). Catalysed by 2,3-bisphosphoglycerate-independent phosphoglycerate mutase: gpmI (TYPL_3650).
